A KEGG organism pathway
Organism: Pyramidobacter piscolens (Prokaryotes > Bacteria > Synergistota > Pyramidobacter)
Genes are placed on KEGG's reference pathway by orthology. The organism may not use every step.

Reaction sequence 1 (genes listed for only part of it)
Step 1: D-Glyceraldehyde 3-phosphate + Pyruvate <=> 1-Deoxy-D-xylulose 5-phosphate. Pyruvate + D-Glyceraldehyde 3-phosphate <=> 1-Deoxy-D-xylulose 5-phosphate + CO2 (R05636, EC 2.2.1.7). Catalysed by 1-deoxy-D-xylulose-5-phosphate synthase: dxs (CE91St28_13640).
Step 2: 1-Deoxy-D-xylulose 5-phosphate => 2-C-Methyl-D-erythritol 4-phosphate. 2-C-Methyl-D-erythritol 4-phosphate + NADP+ <=> 1-Deoxy-D-xylulose 5-phosphate + NADPH + H+ (R05688, EC 1.1.1.267). Catalysed by 1-deoxy-D-xylulose-5-phosphate reductoisomerase: dxr (CE91St28_13480).
Step 3: 2-C-Methyl-D-erythritol 4-phosphate => 4-(Cytidine 5'-diphospho)-2-C-methyl-D-erythritol. 2-C-Methyl-D-erythritol 4-phosphate + CTP <=> 4-(Cytidine 5'-diphospho)-2-C-methyl-D-erythritol + Diphosphate (R05633, EC 2.7.7.60). Catalysed by 2-C-methyl-D-erythritol 4-phosphate cytidylyltransferase / 2-C-methyl-D-erythritol 2,4-cyclodiphosphate synthase: CE91St28_09890.
Step 4: 4-(Cytidine 5'-diphospho)-2-C-methyl-D-erythritol => 2-Phospho-4-(cytidine 5'-diphospho)-2-C-methyl-D-erythritol. 4-(Cytidine 5'-diphospho)-2-C-methyl-D-erythritol + ATP <=> 2-Phospho-4-(cytidine 5'-diphospho)-2-C-methyl-D-erythritol + ADP (R05634, EC 2.7.1.148). Catalysed by 4-diphosphocytidyl-2-C-methyl-D-erythritol kinase: ispE (CE91St28_18970).
Step 5: 2-Phospho-4-(cytidine 5'-diphospho)-2-C-methyl-D-erythritol => 2-C-Methyl-D-erythritol 2,4-cyclodiphosphate. 2-Phospho-4-(cytidine 5'-diphospho)-2-C-methyl-D-erythritol <=> 2-C-Methyl-D-erythritol 2,4-cyclodiphosphate + CMP (R05637, EC 4.6.1.12). Catalysed by 2-C-methyl-D-erythritol 4-phosphate cytidylyltransferase / 2-C-methyl-D-erythritol 2,4-cyclodiphosphate synthase: CE91St28_09890.
Step 6: 2-C-Methyl-D-erythritol 2,4-cyclodiphosphate => 1-Hydroxy-2-methyl-2-butenyl 4-diphosphate. 2-C-Methyl-D-erythritol 2,4-cyclodiphosphate + 2 Reduced ferredoxin <=> 1-Hydroxy-2-methyl-2-butenyl 4-diphosphate + H2O + 2 Oxidized ferredoxin (R08689, EC 1.17.7.1). Catalysed by (E)-4-hydroxy-3-methylbut-2-enyl-diphosphate synthase: ispG (CE91St28_13500). Alternatively: 1-Hydroxy-2-methyl-2-butenyl 4-diphosphate + H2O + Oxidized flavodoxin <=> 2-C-Methyl-D-erythritol 2,4-cyclodiphosphate + Reduced flavodoxin (R10859, EC 1.17.7.3). Catalysed by (E)-4-hydroxy-3-methylbut-2-enyl-diphosphate synthase: ispG.
Step 7: 1-Hydroxy-2-methyl-2-butenyl 4-diphosphate => Isopentenyl diphosphate. 1-Hydroxy-2-methyl-2-butenyl 4-diphosphate + 2 Reduced ferredoxin + 2 H+ <=> Isopentenyl diphosphate + 2 Oxidized ferredoxin + H2O (R05884, EC 1.17.7.4). Catalysed by 4-hydroxy-3-methylbut-2-en-1-yl diphosphate reductase: ispH (CE91St28_08920).
Step 8: Isopentenyl diphosphate <=> Dimethylallyl diphosphate. Reaction R01123. No gene is listed for this step.

Reaction sequence 2
Step 1: Dimethylallyl diphosphate + Isopentenyl diphosphate => Geranyl diphosphate. Dimethylallyl diphosphate + Isopentenyl diphosphate <=> Diphosphate + Geranyl diphosphate (R01658, EC 2.5.1.1). Catalysed by geranylgeranyl diphosphate synthase, type II: CE91St28_13630.
Step 2: Geranyl diphosphate + Isopentenyl diphosphate => trans,trans-Farnesyl diphosphate. Geranyl diphosphate + Isopentenyl diphosphate <=> Diphosphate + trans,trans-Farnesyl diphosphate (R02003, EC 2.5.1.10). Catalysed by geranylgeranyl diphosphate synthase, type II: CE91St28_13630.
Step 3: trans,trans-Farnesyl diphosphate + Isopentenyl diphosphate => Geranylgeranyl diphosphate. trans,trans-Farnesyl diphosphate + Isopentenyl diphosphate <=> Diphosphate + Geranylgeranyl diphosphate (R02061, EC 2.5.1.29). Catalysed by geranylgeranyl diphosphate synthase, type II: CE91St28_13630.

Further reactions
  Acetyl-CoA <=> Acetoacetyl-CoA. 2 Acetyl-CoA <=> CoA + Acetoacetyl-CoA (R00238, EC 2.3.1.9). Catalysed by acetyl-CoA C-acetyltransferase: thlA (CE91St28_23540).
  1-Hydroxy-2-methyl-2-butenyl 4-diphosphate => Dimethylallyl diphosphate. Dimethylallyl diphosphate + 2 Oxidized ferredoxin + H2O <=> 1-Hydroxy-2-methyl-2-butenyl 4-diphosphate + 2 Reduced ferredoxin + 2 H+ (R08210, EC 1.17.7.4). Catalysed by 4-hydroxy-3-methylbut-2-en-1-yl diphosphate reductase: ispH.
  trans,trans-Farnesyl diphosphate => di-trans,poly-cis-Undecaprenyl diphosphate. trans,trans-Farnesyl diphosphate + 8 Isopentenyl diphosphate <=> di-trans,poly-cis-Undecaprenyl diphosphate + 8 Diphosphate (R06447, EC 2.5.1.31). Catalysed by undecaprenyl diphosphate synthase: CE91St28_13460.

Name of this pathway: Terpenoid backbone biosynthesis - Pyramidobacter piscolens
KEGG pathway ppio00900
Class: Metabolism > Metabolism of terpenoids and polyketides

Terpenoids, also known as isoprenoids, are a large class of natural products consisting of isoprene (C5) units. There are two biosynthetic pathways, the mevalonate pathway and the non-mevalonate pathway or the MEP/DOXP pathway, for the terpenoid building blocks: isopentenyl diphosphate (IPP) and dimethylallyl diphosphate (DMAPP). The action of prenyltransferases then generates higher-order building blocks: geranyl diphosphate (GPP), farsenyl diphosphate (FPP), and geranylgeranyl diphosphate (GGPP), which are the precursors of monoterpenoids (C10), sesquiterpenoids (C15), and diterpenoids (C20), respectively. Condensation of these building blocks gives rise to the precursors of sterols (C30) and carotenoids (C40). The MEP/DOXP pathway is absent in higher animals and fungi, but in green plants the MEP/DOXP and mevalonate pathways co-exist in separate cellular compartments. The MEP/DOXP pathway, operating in the plastids, is responsible for the formation of essential oil monoterpenes and linalyl acetate, some sesquiterpenes, diterpenes, and carotenoids and phytol. The mevalonate pathway, operating in the cytosol, gives rise to triterpenes, sterols, and most sesquiterpenes.
